Glutamate metabolism in Proteus vulgaris 08MAS1600
Subsystem of AGORA2 Proteus vulgaris 08MAS1600, a genome-scale metabolic model of Proteus vulgaris 08MAS1600, version 2.01. It holds 9 reactions and 10 genes.
Reactions are grouped by the subsystem they have in other AGORA2 strains.

1. 1-pyrroline-5-carboxylate dehydrogenase (P5CD), EC 1.5.1.12
   1-Pyrroline-5-carboxylate + 2 H2O + NAD+ -> L-glutamate + H+ + NADH  (cytoplasm)
   Genes: Proteus_vulgaris_08MAS1600__.RAST.CDS.2091

2. Glutamine Synthetase (GLNS), EC 6.3.1.2
   ATP + L-glutamate + Ammonium -> ADP + L-glutamine + H+ + phosphate  (cytoplasm)
   Genes: Proteus_vulgaris_08MAS1600__.RAST.CDS.2360

3. glutaminase (GLUN), EC 1.4.1.13, 1.4.7.1, 3.5.1.2, 3.5.1.38, 4.3.3.6, 6.3.4.2, 6.3.5.2, 6.3.5.4, 6.3.5.5
   L-glutamine + H2O -> L-glutamate + Ammonium  (cytoplasm)
   Genes: Proteus_vulgaris_08MAS1600__.RAST.CDS.375 or Proteus_vulgaris_08MAS1600__.RAST.CDS.279

4. Glutamate Decarboxylase (GLUDC), EC 4.1.1.15
   L-glutamate + H+ -> 4-Aminobutanoate + CO2  (cytoplasm)
   Genes: Proteus_vulgaris_08MAS1600__.RAST.CDS.2859

5. glutamate dehydrogenase (NADP) (GLUDy), EC 1.4.1.4
   L-glutamate + H2O + NADP+ <-> 2-Oxoglutarate + H+ + NADPH + Ammonium  (cytoplasm)
   Genes: Proteus_vulgaris_08MAS1600__.RAST.CDS.448

6. D-alanine transaminase (ALATA_D), EC 2.6.1.21
   2-Oxoglutarate + D-alanine <-> D-Glutamate + Pyruvate  (cytoplasm)
   Genes: Proteus_vulgaris_08MAS1600__.RAST.CDS.2182

7. glutamate racemase (GLUR), EC 5.1.1.3
   D-Glutamate <-> L-glutamate  (cytoplasm)
   Genes: Proteus_vulgaris_08MAS1600__.RAST.CDS.3188

8. L-Glutamate:NADP+ oxidoreductase (transaminating) (GLUOX), EC 1.4.1.13
   2 L-glutamate + NADP+ <-> 2-Oxoglutarate + L-glutamine + H+ + NADPH  (cytoplasm)
   Genes: Proteus_vulgaris_08MAS1600__.RAST.CDS.131 and Proteus_vulgaris_08MAS1600__.RAST.CDS.132

9. 1-pyrroline-5-carboxylate dehydrogenase (PUTA3), EC 1.5.1.12
   L-Glutamate 5-semialdehyde + H2O + NAD+ -> L-glutamate + 2 H+ + NADH  (cytoplasm)
   Genes: Proteus_vulgaris_08MAS1600__.RAST.CDS.2091

Genes: Proteus_vulgaris_08MAS1600__.RAST.CDS.2182, Proteus_vulgaris_08MAS1600__.RAST.CDS.2360, Proteus_vulgaris_08MAS1600__.RAST.CDS.2859, Proteus_vulgaris_08MAS1600__.RAST.CDS.448, Proteus_vulgaris_08MAS1600__.RAST.CDS.375, Proteus_vulgaris_08MAS1600__.RAST.CDS.279, Proteus_vulgaris_08MAS1600__.RAST.CDS.131, Proteus_vulgaris_08MAS1600__.RAST.CDS.132, Proteus_vulgaris_08MAS1600__.RAST.CDS.3188, Proteus_vulgaris_08MAS1600__.RAST.CDS.2091